EMBL GEMs Neoasaia chiangmaiensis NBRC 101099: Valine, leucine, and isoleucine metabolism
Organism: Neoasaia chiangmaiensis NBRC 101099
15 reactions and 12 genes.
The model file names no subsystems; reactions are grouped by the subsystem or pathway that their identifiers have in BiGG, VMH, KEGG or MetaCyc, so a group may be only a fragment of its pathway.

reaction | equation | compartment | EC | gene rule | PMID
ACLS: Acetolactate synthase | H+ + 2 Pyruvate → (S)-2-Acetolactate + CO2 | cytosol | 2.2.1.6 | WP_077807796.1 and WP_077807797.1 | -
KARA1: Ketol-acid reductoisomerase (2,3-dihydroxy-3-methylbutanoate) | (R)-2,3-Dihydroxy-3-methylbutanoate + NADP+ ⇌ (S)-2-Acetolactate + H+ + NADPH | cytosol | 1.1.1.86 | WP_077807798.1 | -
DHAD1: Dihydroxy-acid dehydratase (2,3-dihydroxy-3-methylbutanoate) | (R)-2,3-Dihydroxy-3-methylbutanoate → 3-Methyl-2-oxobutanoate + H2O | cytosol | 4.2.1.9 | WP_077805933.1 | -
IPPS: 2-isopropylmalate synthase | 3-Methyl-2-oxobutanoate + Acetyl-CoA + H2O → 3-Carboxy-3-hydroxy-4-methylpentanoate + CoA + H+ | cytosol | 2.3.3.13 | WP_077808550.1 | -
IPPMIb: 2-isopropylmalate hydratase | 2-Isopropylmaleate + H2O ⇌ 3-Carboxy-3-hydroxy-4-methylpentanoate | cytosol | 4.2.1.33 | WP_077806495.1 or (WP_077806494.1 and WP_077806495.1) | -
VALTA: Valine transaminase | 2-Oxoglutarate + L-Valine ⇌ 3-Methyl-2-oxobutanoate + L-Glutamate | cytosol | 2.6.1.6 | WP_077807577.1 or WP_077807718.1 | -
ILETA: Isoleucine transaminase | 2-Oxoglutarate + L-Isoleucine ⇌ (S)-3-Methyl-2-oxopentanoate + L-Glutamate | cytosol | 2.6.1.42 | WP_077807577.1 or WP_077807718.1 | -
LEUTA: Leucine transaminase | 2-Oxoglutarate + L-Leucine ⇌ 4-Methyl-2-oxopentanoate + L-Glutamate | cytosol | 2.6.1.67 | WP_077807577.1 or WP_077807718.1 | -
IPMD: 3-isopropylmalate dehydrogenase | 3-Carboxy-2-hydroxy-4-methylpentanoate + NAD+ → 3-Carboxy-4-methyl-2-oxopentanoate + H+ + NADH | cytosol | 1.1.1.85 | WP_077806493.1 | -
OMCDC: 2-Oxo-4-methyl-3-carboxypentanoate decarboxylation | 3-Carboxy-4-methyl-2-oxopentanoate + H+ → 4-Methyl-2-oxopentanoate + CO2 | cytosol | 1.1.1.85 | none (spontaneous) | -
IPPMIa: 3-isopropylmalate dehydratase | 3-Carboxy-2-hydroxy-4-methylpentanoate ⇌ 2-Isopropylmaleate + H2O | cytosol | 4.2.1.33 | WP_077806495.1 or (WP_077806494.1 and WP_077806495.1) | -
THRD_L: L-threonine deaminase | L-Threonine → 2-Oxobutanoate + Ammonium | cytosol | 4.3.1.19 | WP_077806552.1 or WP_077806702.1 | -
ACHBS: 2-aceto-2-hydroxybutanoate synthase | 2-Oxobutanoate + H+ + Pyruvate → (S)-2-Aceto-2-hydroxybutanoate + CO2 | cytosol | 2.2.1.6 | WP_077807796.1 and WP_077807797.1 | -
KARA2: Ketol-acid reductoisomerase (2-Acetolactate) | (S)-2-Aceto-2-hydroxybutanoate + H+ + NADPH ⇌ (R)-2,3-Dihydroxy-3-methylpentanoate + NADP+ | cytosol | 1.1.1.86 | WP_077807798.1 | -
DHAD2: Dihydroxy-acid dehydratase (2,3-dihydroxy-3-methylpentanoate) | (R)-2,3-Dihydroxy-3-methylpentanoate → (S)-3-Methyl-2-oxopentanoate + H2O | cytosol | 4.2.1.9 | WP_077805933.1 | -

Genes: WP_077807796.1, WP_077807797.1, WP_077805933.1, WP_077807577.1, WP_077807718.1, WP_077806493.1, WP_077806495.1, WP_077806494.1, WP_077808550.1, WP_077807798.1, WP_077806552.1, WP_077806702.1